octanoyl-[acyl-carrier protein] biosynthesis (mitochondria, yeast)

Organism: Amborella trichopoda
Source: AmborellaCyc enzyme list, placed on PMN pathways by enzyme name (computationally predicted pathway/genome database)

Reactions in order:
1. ATP + acetyl-CoA + hydrogen carbonate => ADP + phosphate + malonyl-CoA + H+ (EC 6.4.1.2; ACETYL-COA-CARBOXYLTRANSFER-RXN)
   enzyme: acetyl-CoA carboxylase, encoded by V1.0_SCAFFOLD00025.261, V1.0_SCAFFOLD00029.292, V1.0_SCAFFOLD00009.300, V1.0_SCAFFOLD00110.29, V1.0_SCAFFOLD00010.198, V1.0_SCAFFOLD00101.55, V1.0_SCAFFOLD00163.26, V1.0_SCAFFOLD00081.36, V1.0_SCAFFOLD00143.19
2. malonyl-CoA + a soluble [acyl-carrier protein] => coenzyme A + a malonyl-[acp] (EC 2.3.1.39; MALONYL-COA-ACP-TRANSACYL-RXN)
   enzyme: [acyl-carrier-protein] S-malonyltransferase, encoded by V1.0_SCAFFOLD00023.1
   follows step 8, 7, 3
3. an acetyl-[acp] + a malonyl-[acp] + H+ => a soluble [acyl-carrier protein] + an acetoacetyl-[acp] + CO2 (EC 2.3.1.41, 2.3.1.179; 3-OXOACYL-ACP-SYNTH-BASE-RXN)
   no enzyme is linked to this step in the database
4. an acetoacetyl-[acp] + NADPH + H+ => a (3R)-3-hydroxybutanoyl-[acp] + NADP+ (EC 1.1.1.100; RXN-9514)
   no enzyme is linked to this step in the database
5. a (3R)-3-hydroxybutanoyl-[acp] => H2O + a (2E)-but-2-enoyl-[acp] (EC 4.2.1.59; 4.2.1.58-RXN)
   no enzyme is linked to this step in the database
6. a (2E)-but-2-enoyl-[acp] + NADPH + H+ => a butanoyl-[acp] + NADP+ (EC 1.3.1.39, 1.3.1.10; RXN-9515)
   no enzyme is linked to this step in the database
7. a butanoyl-[acp] + a malonyl-[acp] + H+ => a 3-oxohexanoyl-[acp] + CO2 + a soluble [acyl-carrier protein] (EC 2.3.1.179, 2.3.1.41; RXN-9516)
   no enzyme is linked to this step in the database
   follows step 2
8. a 3-oxohexanoyl-[acp] + 2 NADPH + 3 H+ + a malonyl-[acp] => a 3-oxooctanoyl-[acp] + 2 NADP+ + H2O + CO2 + a soluble [acyl-carrier protein] (RXN-14972)
   no enzyme is linked to this step in the database
   follows step 2
9. a 3-oxooctanoyl-[acp] + 2 NADPH + 2 H+ => an octanoyl-[acp] + 2 NADP+ + H2O (RXN-14973)
   no enzyme is linked to this step in the database

Genes (10): V1.0_SCAFFOLD00025.261, V1.0_SCAFFOLD00029.292, V1.0_SCAFFOLD00009.300, V1.0_SCAFFOLD00110.29, V1.0_SCAFFOLD00010.198, V1.0_SCAFFOLD00101.55, V1.0_SCAFFOLD00163.26, V1.0_SCAFFOLD00081.36, V1.0_SCAFFOLD00143.19, V1.0_SCAFFOLD00023.1

Identifier: PWY-7388
Synonyms: octanoyl-ACP biosynthesis (mitochondria, yeast)
Pathway class: Fatty Acid Biosynthesis
Evidence in the reference record: computational
